A KEGG organism pathway
Organism: Nitrogeniibacter mangrovi (Prokaryotes > Bacteria > Betaproteobacteria > Nitrogeniibacter)
Genes are placed on KEGG's reference pathway by orthology. The organism may not use every step.

Reaction sequence 1 (genes listed for only part of it):
1. D-Glyceraldehyde 3-phosphate + Pyruvate <=> 1-Deoxy-D-xylulose 5-phosphate. Pyruvate + D-Glyceraldehyde 3-phosphate <=> 1-Deoxy-D-xylulose 5-phosphate + CO2 (R05636, EC 2.2.1.7). Catalysed by 1-deoxy-D-xylulose-5-phosphate synthase: dxs (G3580_14245).
2. 1-Deoxy-D-xylulose 5-phosphate => 2-C-Methyl-D-erythritol 4-phosphate. 2-C-Methyl-D-erythritol 4-phosphate + NADP+ <=> 1-Deoxy-D-xylulose 5-phosphate + NADPH + H+ (R05688, EC 1.1.1.267). Catalysed by 1-deoxy-D-xylulose-5-phosphate reductoisomerase: G3580_10455.
3. 2-C-Methyl-D-erythritol 4-phosphate => 4-(Cytidine 5'-diphospho)-2-C-methyl-D-erythritol. 2-C-Methyl-D-erythritol 4-phosphate + CTP <=> 4-(Cytidine 5'-diphospho)-2-C-methyl-D-erythritol + Diphosphate (R05633, EC 2.7.7.60). Catalysed by 2-C-methyl-D-erythritol 4-phosphate cytidylyltransferase: G3580_09305.
4. 4-(Cytidine 5'-diphospho)-2-C-methyl-D-erythritol => 2-Phospho-4-(cytidine 5'-diphospho)-2-C-methyl-D-erythritol. 4-(Cytidine 5'-diphospho)-2-C-methyl-D-erythritol + ATP <=> 2-Phospho-4-(cytidine 5'-diphospho)-2-C-methyl-D-erythritol + ADP (R05634, EC 2.7.1.148). Catalysed by 4-diphosphocytidyl-2-C-methyl-D-erythritol kinase: ispE (G3580_15380).
5. 2-Phospho-4-(cytidine 5'-diphospho)-2-C-methyl-D-erythritol => 2-C-Methyl-D-erythritol 2,4-cyclodiphosphate. 2-Phospho-4-(cytidine 5'-diphospho)-2-C-methyl-D-erythritol <=> 2-C-Methyl-D-erythritol 2,4-cyclodiphosphate + CMP (R05637, EC 4.6.1.12). Catalysed by 2-C-methyl-D-erythritol 2,4-cyclodiphosphate synthase: G3580_09310.
6. 2-C-Methyl-D-erythritol 2,4-cyclodiphosphate => 1-Hydroxy-2-methyl-2-butenyl 4-diphosphate. 2-C-Methyl-D-erythritol 2,4-cyclodiphosphate + 2 Reduced ferredoxin <=> 1-Hydroxy-2-methyl-2-butenyl 4-diphosphate + H2O + 2 Oxidized ferredoxin (R08689, EC 1.17.7.1). Catalysed by (E)-4-hydroxy-3-methylbut-2-enyl-diphosphate synthase: ispG (G3580_13680). Alternatively: 1-Hydroxy-2-methyl-2-butenyl 4-diphosphate + H2O + Oxidized flavodoxin <=> 2-C-Methyl-D-erythritol 2,4-cyclodiphosphate + Reduced flavodoxin (R10859, EC 1.17.7.3). Catalysed by (E)-4-hydroxy-3-methylbut-2-enyl-diphosphate synthase: ispG.
7. 1-Hydroxy-2-methyl-2-butenyl 4-diphosphate => Isopentenyl diphosphate. 1-Hydroxy-2-methyl-2-butenyl 4-diphosphate + 2 Reduced ferredoxin + 2 H+ <=> Isopentenyl diphosphate + 2 Oxidized ferredoxin + H2O (R05884, EC 1.17.7.4). Catalysed by 4-hydroxy-3-methylbut-2-en-1-yl diphosphate reductase: ispH (G3580_14225).
8. Isopentenyl diphosphate <=> Dimethylallyl diphosphate. Reaction R01123. No gene is listed for this step.

Reaction sequence 2 (genes listed for only part of it):
1. Dimethylallyl diphosphate + Isopentenyl diphosphate => Geranyl diphosphate. Dimethylallyl diphosphate + Isopentenyl diphosphate <=> Diphosphate + Geranyl diphosphate (R01658, EC 2.5.1.1). Catalysed by farnesyl diphosphate synthase: G3580_14240.
2. Geranyl diphosphate + Isopentenyl diphosphate => trans,trans-Farnesyl diphosphate. Geranyl diphosphate + Isopentenyl diphosphate <=> Diphosphate + trans,trans-Farnesyl diphosphate (R02003, EC 2.5.1.10). Catalysed by farnesyl diphosphate synthase: G3580_14240.
3. trans,trans-Farnesyl diphosphate + Isopentenyl diphosphate => Geranylgeranyl diphosphate. Reaction R02061. No gene is listed for this step.

Further reactions:
* Acetyl-CoA <=> Acetoacetyl-CoA. 2 Acetyl-CoA <=> CoA + Acetoacetyl-CoA (R00238, EC 2.3.1.9). Catalysed by acetyl-CoA C-acetyltransferase: G3580_01355, G3580_02270, G3580_03205, G3580_11615.
* 1-Hydroxy-2-methyl-2-butenyl 4-diphosphate => Dimethylallyl diphosphate. Dimethylallyl diphosphate + 2 Oxidized ferredoxin + H2O <=> 1-Hydroxy-2-methyl-2-butenyl 4-diphosphate + 2 Reduced ferredoxin + 2 H+ (R08210, EC 1.17.7.4). Catalysed by 4-hydroxy-3-methylbut-2-en-1-yl diphosphate reductase: ispH.
* trans,trans-Farnesyl diphosphate => di-trans,poly-cis-Undecaprenyl diphosphate. trans,trans-Farnesyl diphosphate + 8 Isopentenyl diphosphate <=> di-trans,poly-cis-Undecaprenyl diphosphate + 8 Diphosphate (R06447, EC 2.5.1.31). Catalysed by undecaprenyl diphosphate synthase: uppS (G3580_10465).
* trans,trans-Farnesyl diphosphate => all-trans-Octaprenyl diphosphate. trans,trans-Farnesyl diphosphate + 5 Isopentenyl diphosphate <=> all-trans-Octaprenyl diphosphate + 5 Diphosphate (R09248, EC 2.5.1.90). Catalysed by octaprenyl-diphosphate synthase: G3580_14380.
* S-Farnesyl protein => Protein C-terminal S-farnesyl-L-cysteine. S-Farnesyl protein + H2O <=> Protein C-terminal S-farnesyl-L-cysteine + Peptide (R09845, EC 3.4.24.84). Catalysed by STE24 endopeptidase: G3580_11600.

Name of this pathway: Terpenoid backbone biosynthesis - Nitrogeniibacter mangrovi
KEGG pathway azq00900
Class: Metabolism > Metabolism of terpenoids and polyketides

Terpenoids, also known as isoprenoids, are a large class of natural products consisting of isoprene (C5) units. There are two biosynthetic pathways, the mevalonate pathway and the non-mevalonate pathway or the MEP/DOXP pathway, for the terpenoid building blocks: isopentenyl diphosphate (IPP) and dimethylallyl diphosphate (DMAPP). The action of prenyltransferases then generates higher-order building blocks: geranyl diphosphate (GPP), farsenyl diphosphate (FPP), and geranylgeranyl diphosphate (GGPP), which are the precursors of monoterpenoids (C10), sesquiterpenoids (C15), and diterpenoids (C20), respectively. Condensation of these building blocks gives rise to the precursors of sterols (C30) and carotenoids (C40). The MEP/DOXP pathway is absent in higher animals and fungi, but in green plants the MEP/DOXP and mevalonate pathways co-exist in separate cellular compartments. The MEP/DOXP pathway, operating in the plastids, is responsible for the formation of essential oil monoterpenes and linalyl acetate, some sesquiterpenes, diterpenes, and carotenoids and phytol. The mevalonate pathway, operating in the cytosol, gives rise to triterpenes, sterols, and most sesquiterpenes.
